EMBL GEMs Spirosoma endophyticum DSM 26130: Aromatic Acid Breakdown
Organism: Spirosoma endophyticum DSM 26130
3 reactions and 2 genes.
The model file names no subsystems; reactions are grouped by the subsystem or pathway that their identifiers have in BiGG, VMH, KEGG or MetaCyc, so a group may be only a fragment of its pathway.

reaction | equation | compartment | EC | gene rule | PMID
3HOXPACt2pp: HPA permease | H+ [periplasm] + 3 Hydroxyphenylacetic acid [periplasm] → H+ [cytosol] + 3 Hydroxyphenylacetic acid [cytosol] | several | - | WP_093826824.1 | -
3HPAOX: HPA monooxygenase | H+ + Nicotinamide adenine dinucleotide - reduced + O2 + 3 Hydroxyphenylacetic acid → H2O + Nicotinamide adenine dinucleotide + 3-4-Dihydroxyphenylacetate | cytosol | 1.14.14.9 | - | -
PACt1: Phenylacetic acid transport via outer membrane porin | Phenylacetic acid [extracellular space] ⇌ Phenylacetic acid [periplasm] | several | - | WP_093823125.1 | -

Genes: WP_093826824.1, WP_093823125.1